Fuca1
Organism: Mus musculus (translated from human by orthology)
Identifier: Q99LJ1
Protein name: Tissue alpha-L-fucosidase

Regulation collected from pathway and interaction resources:
- Ar (Androgen receptor) regulates transcription of Fuca1 [HTRIdb; PMID 20610535]